Organism: Dickeya aquatica. Proteins placed by automatic annotation (unreviewed entries).

Sub-pathway: L-valine from pyruvate
Step 1 of 4: acetolactate synthase (EC 2.2.1.6). Genes: ilvI (DAQ1742_03832, A0A375AEV3), ilvH (DAQ1742_03831, A0A375AFF9), ilvG (DAQ1742_04267, A0A375AG11), ilvB (DAQ1742_03849, A0A375AG97)
  2 pyruvate + H(+) = (2S)-2-acetolactate + CO2 [RHEA:25249]
Step 2 of 4: ketol-acid reductoisomerase (NADP(+)) (EC 1.1.1.86); ketol-acid reductoisomerase [NAD(P)(+)] (EC 1.1.1.383). Genes: ilvC (DAQ1742_04259, A0A375AGI4)
  (2R)-2,3-dihydroxy-3-methylbutanoate + NADP(+) = (2S)-2-acetolactate + NADPH + H(+) [RHEA:22068]
  (2R,3R)-2,3-dihydroxy-3-methylpentanoate + NADP(+) = (S)-2-ethyl-2-hydroxy-3-oxobutanoate + NADPH + H(+) [RHEA:13493]
Step 3 of 4: dihydroxy-acid dehydratase (EC 4.2.1.9). Genes: ilvD (DAQ1742_04264, A0A375AGM0)
  (2R)-2,3-dihydroxy-3-methylbutanoate = 3-methyl-2-oxobutanoate + H2O [RHEA:24809]
  (2R,3R)-2,3-dihydroxy-3-methylpentanoate = (S)-3-methyl-2-oxopentanoate + H2O [RHEA:27694]
Step 4 of 4: branched-chain-amino-acid transaminase (EC 2.6.1.42). Genes: ilvE (DAQ1742_04265, A0A375AG04)
  L-isoleucine + 2-oxoglutarate = (S)-3-methyl-2-oxopentanoate + L-glutamate [RHEA:24801]
  L-leucine + 2-oxoglutarate = 4-methyl-2-oxopentanoate + L-glutamate [RHEA:18321]
  L-valine + 2-oxoglutarate = 3-methyl-2-oxobutanoate + L-glutamate [RHEA:24813]

Pathway: L-valine biosynthesis (amino-acid biosynthesis) in Dickeya aquatica.
